EMBL GEMs Marinomonas spartinae CECT 8886: Pyruvate metabolism
Organism: Marinomonas spartinae CECT 8886
12 reactions and 15 genes.
The model file names no subsystems; reactions are grouped by the subsystem or pathway that their identifiers have in BiGG, VMH, KEGG or MetaCyc, so a group may be only a fragment of its pathway.

reaction | equation | compartment | EC | gene rule | PMID
Acetate kinase | Acetate + ATP ⇌ Acetyl phosphate + ADP | cytosol | 2.7.2.15 | WP_067018010.1 | -
Phosphotransacetylase | Acetyl-CoA + Phosphate ⇌ Acetyl phosphate + Coenzyme A | cytosol | 2.3.1.8 | WP_067018012.1 | -
Acetyl-CoA synthetase | Acetate + ATP + Coenzyme A → Acetyl-CoA + AMP + Diphosphate | cytosol | 6.2.1.1 | WP_067017548.1 | -
Succinyl-CoA:acetate CoA transferase | Acetate + Succinyl-CoA ⇌ Acetyl-CoA + Succinate | cytosol | 2.8.3.18 | WP_067020911.1 | -
Aldose reductase (acetol) | Acetol + H+ + Nicotinamide adenine dinucleotide phosphate - reduced → (S)-Propane-1,2-diol + Nicotinamide adenine dinucleotide phosphate | cytosol | - | - | -
(S)-Malate:(acceptor) oxidoreductase | Flavin adenine dinucleotide oxidized + L-Malate → Flavin adenine dinucleotide reduced + Oxaloacetate | cytosol | 1.1.5.4 | WP_067020933.1 | -
Oxaloacetate decarboxylase | H+ + Oxaloacetate → CO2 + Pyruvate | cytosol | 4.1.1.3 | WP_067013377.1 or WP_067019147.1 | -
D-lactate dehydrogenase | D-Lactate + Nicotinamide adenine dinucleotide ⇌ H+ + Nicotinamide adenine dinucleotide - reduced + Pyruvate | cytosol | 1.1.1.28 | WP_067016325.1 or WP_067017033.1 | -
Pyruvate flavodoxin oxidoreductase | Coenzyme A + H+ + Pyruvate + Flavodoxin (oxidized) - obsolete → Acetyl-CoA + CO2 + Flavodoxin (reduced) - obsolete | cytosol | 1.2.7.-, 1.2.7.1 | (WP_067013895.1 and WP_067016870.1) or (WP_067016691.1 and WP_067016870.1) | -
D-Lactaldehyde NAD+ oxidoreductase (glutathione-formylating) | Reduced glutathione + D-Lactaldehyde + Nicotinamide adenine dinucleotide ⇌ H+ + (R)-S-Lactoylglutathione + Nicotinamide adenine dinucleotide - reduced | cytosol | - | WP_067013091.1 | -
Alcohol dehydrogenase  reverse rxn  acetaldehyde   ethanol | Acetaldehyde + H+ + Nicotinamide adenine dinucleotide - reduced → Ethanol + Nicotinamide adenine dinucleotide | cytosol | 1.1.1.71 | WP_067011757.1 or WP_067012187.1 | -
Alcohol dehydrogenase (ethanol) | Ethanol + Nicotinamide adenine dinucleotide ⇌ Acetaldehyde + H+ + Nicotinamide adenine dinucleotide - reduced | cytosol | 1.1.1.71 | WP_067011757.1 or WP_067012187.1 or WP_067013091.1 | -